# Other glycan degradation - Bacteroides fragilis YCH46
KEGG pathway bfr00511
Organism: Bacteroides fragilis YCH46 (Prokaryotes > Bacteria > Bacteroidota > Bacteroides)
Genes are placed on KEGG's reference pathway by orthology. The organism may not use every step.
Class: Metabolism > Glycan biosynthesis and metabolism

[Genes]
- BF1729: sialidase [K01186; EC 3.2.1.18]
- BF3936: sialidase [K01186; EC 3.2.1.18]
- BF4242: exo-alpha sialidase precursor [K01186; EC 3.2.1.18]
- BF0030: beta-galactosidase [K01190; EC 3.2.1.23]
- BF0192: beta-galactosidase [K01190; EC 3.2.1.23]
- BF0380: beta-galactosidase [K01190; EC 3.2.1.23]
- BF0736: beta-galactosidase [K01190; EC 3.2.1.23]
- BF0929: beta-galactosidase [K01190; EC 3.2.1.23]
- BF1664: beta-galactosidase [K01190; EC 3.2.1.23]
- BF1738: beta-galactosidase [K01190; EC 3.2.1.23]
- BF3244: beta-galactosidase [K01190; EC 3.2.1.23]
- BF3375: beta-galactosidase [K01190; EC 3.2.1.23]
- BF0381: beta-hexosaminidase precursor [K12373; EC 3.2.1.52]
- BF0740: beta-N-acetylhexosaminidase [K12373; EC 3.2.1.52]
- BF1036: beta-hexosaminidase precursor [K12373; EC 3.2.1.52]
- BF1734: beta-N-acetylhexosaminidase [K12373; EC 3.2.1.52]
- BF1736: beta-N-acetylhexosaminidase [K12373; EC 3.2.1.52]
- BF2136: beta-hexosaminidase precursor [K12373; EC 3.2.1.52]
- BF3246: beta-hexosaminidase precursor [K12373; EC 3.2.1.52]
- BF3249: beta-hexosaminidase precursor [K12373; EC 3.2.1.52]
- BF3819: beta-hexosaminidase precursor [K12373; EC 3.2.1.52]
- BF4250: beta-hexosaminidase precursor [K12373; EC 3.2.1.52]
- BF0339: alpha-mannosidase [K01191; EC 3.2.1.24]
- BF1733: beta-mannosidase [K01192; EC 3.2.1.25]
- BF0886: putative glycosylhydrolase [K01206; EC 3.2.1.51]
- BF1720: alpha-L-fucosidase [K01206; EC 3.2.1.51]
- BF3243: conserved hypothetical protein [K01206; EC 3.2.1.51]
- BF3371: conserved hypothetical protein [K01206; EC 3.2.1.51]
- BF3420: alpha-L-fucosidase precursor [K01206; EC 3.2.1.51]
- BF3799: probable alpha-L-fucosidase precursor [K01206; EC 3.2.1.51]
- BF4459: conserved hypothetical protein [K15923; EC 3.2.1.51]
